# Methane metabolism - Moraxella nasibovis
KEGG pathway mnj00680
Organism: Moraxella nasibovis (Prokaryotes > Bacteria > other Gammaproteobacteria > Moraxella)
Derived from the reference map by orthology, which does not show that the pathway is active here.
Class: Metabolism > Energy metabolism

Methane is metabolized principally by methanotrophs and methanogens in the global carbon cycle. Methanotrophs consume methane as the only source of carbon, while methanogens produce methane as a metabolic byproduct. Methylotrophs, which are microorganisms that can obtain energy for growth by oxidizing one-carbon compounds, such as methanol and methane, are situated between methanotrophs and methanogens. Methanogens can obtain energy for growth by converting a limited number of substrates to methane under anaerobic conditions. Three types of methanogenic pathways are known: CO2 to methane, methanol to methane, and acetate to methane. Methanogens use 2-mercaptoethanesulfonate (CoM; coenzyme M) as the terminal methyl carrier in methanogenesis and have four enzymes for CoM biosynthesis. Coenzyme B-Coenzyme M heterodisulfide reductase (Hdr), requiring for the final reaction steps of methanogenic pathway, is divided into two types: cytoplasmic HdrABC in most methanogens and membrane-bound HdrED in Methanosarcina species. In methanotrophs and methyltrophs methane is oxidized to form formaldehyde, which is at the diverging point for further oxidation to CO2 for energy source and assimilation for biosynthesis. There are three pathways that convert formaldehyde to C2 or C3 compounds: serine pathway, ribulose monophosphate pathway, and xylulose monophosphate pathway. The first two pathways are found in prokaryotes and the third is found in yeast. As a special case of methylotrophs, various amines can be used as carbon sources in trimethylamine metabolism.

## Serine biosynthesis, glycerate-3P => serine (module M00020, complete in this genome)
1) 3-Phospho-D-glycerate => 3-Phosphonooxypyruvate. 3-Phospho-D-glycerate + NAD+ <=> 3-Phosphonooxypyruvate + NADH + H+ (R01513, EC 1.1.1.95). Catalysed by D-3-phosphoglycerate dehydrogenase / 2-oxoglutarate reductase: serA (LU290_01215).
2) 3-Phosphonooxypyruvate => O-Phospho-L-serine. O-Phospho-L-serine + 2-Oxoglutarate <=> 3-Phosphonooxypyruvate + L-Glutamate (R04173, EC 2.6.1.52). Catalysed by phosphoserine aminotransferase: serC (LU290_05725).
3) O-Phospho-L-serine => L-Serine. O-Phospho-L-serine + H2O <=> L-Serine + Orthophosphate (R00582, EC 3.1.3.3). Catalysed by phosphoserine phosphatase: serB (LU290_02500).

## Formaldehyde assimilation, xylulose monophosphate pathway (module M00344, partly present)
1) Formaldehyde => Glycerone. Reaction R01440. No gene is listed for this step.
2) Glycerone => Glycerone phosphate. Reaction R01011. No gene is listed for this step.
3) Glycerone phosphate <=> D-Fructose 1,6-bisphosphate. D-Fructose 1,6-bisphosphate <=> Glycerone phosphate + D-Glyceraldehyde 3-phosphate (R01068, EC 4.1.2.13). Catalysed by fructose-bisphosphate aldolase, class II: fba (LU290_05825).
4) D-Fructose 1,6-bisphosphate => D-Fructose 6-phosphate. D-Fructose 1,6-bisphosphate + H2O <=> D-Fructose 6-phosphate + Orthophosphate (R00762, EC 3.1.3.11). Catalysed by fructose-1,6-bisphosphatase I: LU290_09065.

## Further reactions
* Glycine => L-Serine. 5,10-Methylenetetrahydrofolate + Glycine + H2O <=> Tetrahydrofolate + L-Serine (R00945, EC 2.1.2.1). Catalysed by glycine hydroxymethyltransferase: LU290_08530.
* Hydroxypyruvate => D-Glycerate. D-Glycerate + NAD+ <=> Hydroxypyruvate + NADH + H+ (R01388, EC 1.1.1.29). Catalysed by glycerate dehydrogenase: LU290_01450.
* 2-Phospho-D-glycerate <=> Phosphoenolpyruvate. 2-Phospho-D-glycerate <=> Phosphoenolpyruvate + H2O (R00658, EC 4.2.1.11). Catalysed by enolase 1/2/3: eno (LU290_02345).
* Oxaloacetate => (S)-Malate. (S)-Malate + NAD+ <=> Oxaloacetate + NADH + H+ (R00342, EC 1.1.1.37). Catalysed by malate dehydrogenase: LU290_08120.
* Acetate <=> Acetyl phosphate. ATP + Acetate <=> ADP + Acetyl phosphate (R00315, EC 2.7.2.1). Catalysed by acetate kinase: LU290_02225.
* (2R)-3-Sulfolactate => 3-Sulfopyruvate. (2R)-3-Sulfolactate + NAD+ <=> 3-Sulfopyruvate + NADH + H+ (R07136, EC 1.1.1.37). Catalysed by malate dehydrogenase: LU290_08120.
* L-Serine => 5,10-Methylenetetrahydromethanopterin. L-Serine + 5,6,7,8-Tetrahydromethanopterin <=> 5,10-Methylenetetrahydromethanopterin + Glycine + H2O (R09099, EC 2.1.2.1). Catalysed by glycine hydroxymethyltransferase: LU290_08530.
* 2-Phospho-D-glycerate <=> 3-Phospho-D-glycerate (R01518, EC 5.4.2.12). Catalysed by 2,3-bisphosphoglycerate-independent phosphoglycerate mutase: gpmI (LU290_04545).
* Pyruvate => Phosphoenolpyruvate. ATP + Pyruvate + H2O <=> AMP + Phosphoenolpyruvate + Orthophosphate (R00199, EC 2.7.9.2). Catalysed by pyruvate, water dikinase: ppsA (LU290_03980).
* S-(Hydroxymethyl)glutathione => S-Formylglutathione. S-(Hydroxymethyl)glutathione + NAD+ <=> S-Formylglutathione + NADH + H+ (R06983, EC 1.1.1.284). Catalysed by S-(hydroxymethyl)glutathione dehydrogenase / alcohol dehydrogenase: LU290_00830.
* S-Formylglutathione => Formate. S-Formylglutathione + H2O <=> Formate + Glutathione (R00527, EC 3.1.2.12). Catalysed by S-formylglutathione hydrolase: fghA (LU290_00825).

## Modules complete in this genome
* Serine biosynthesis, glycerate-3P => serine (M00020)
